A KEGG organism pathway
Organism: Balaenoptera musculus (blue whale) (Eukaryotes > Animals > Mammals > Artiodactyla)
Genes are placed on KEGG's reference pathway by orthology. The organism may not use every step.

[Genes]
  EIF2S1 (118889787): translation initiation factor 2 subunit 1 [K03237]
  118897237: translation initiation factor 2 subunit 1 [K03237]
  EIF2S2 (118881339): translation initiation factor 2 subunit 2 [K03238]
  EIF2B1 (118906870): translation initiation factor eIF-2B subunit alpha [K03239]
  EIF2B5 (118894847): translation initiation factor eIF-2B subunit epsilon [K03240]
  EIF2B3 (118898952): translation initiation factor eIF-2B subunit gamma [K03241]
  EIF2B4 (118906056): translation initiation factor eIF-2B subunit delta [K03680]
  EIF2B2 (118891002): translation initiation factor eIF-2B subunit beta [K03754]
  HSPA9 (118891855): stress-70 protein, mitochondrial [K04043]
  HSPD1 (118897820): 60 kDa heat shock protein, mitochondrial isoform X1 [K04077; EC 5.6.1.7]
  HSP90AA1 (118890290): heat shock protein HSP 90-alpha [K04079]
  HSP90AB1 (118903310): heat shock protein HSP 90-beta isoform X1 [K04079]
  ATF4 (118901599): cyclic AMP-dependent transcription factor ATF-4 [K04374]
  DDIT3 (118901610): DNA damage-inducible transcript 3 [K04452]
  PPP1CC (118879939): serine/threonine-protein phosphatase PP1-gamma catalytic subunit [K06269; EC 3.1.3.16]
  PPP1CA (118898761): serine/threonine-protein phosphatase PP1-alpha catalytic subunit [K06269; EC 3.1.3.16]
  PPP1CB (118905689): serine/threonine-protein phosphatase PP1-beta catalytic subunit [K06269; EC 3.1.3.16]
  MTOR (118889583): LOW QUALITY PROTEIN: serine/threonine-protein kinase mTOR [K07203; EC 2.7.11.1]
  RPTOR (118886692): regulatory-associated protein of mTOR isoform X1 [K07204]
  118886594: LOW QUALITY PROTEIN: glutathione-specific gamma-glutamylcyclotransferase 1-like [K07232; EC 4.3.2.7]
  CHAC1 (118890307): glutathione-specific gamma-glutamylcyclotransferase 1 [K07232; EC 4.3.2.7]
  CHAC2 (118905631): glutathione-specific gamma-glutamylcyclotransferase 2 isoform X1 [K07232; EC 4.3.2.7]
  MLST8 (118882007): target of rapamycin complex subunit LST8 [K08266]
  DDIT4 (118882744): DNA-damage-inducible transcript 4 [K08270]
  GABARAPL2 (118885760): gamma-aminobutyric acid receptor-associated protein-like 2 [K08341]
  GABARAP (118886454): gamma-aminobutyric acid receptor-associated protein [K08341]
  GABARAPL1 (118901754): gamma-aminobutyric acid receptor-associated protein-like 1 [K08341]
  118905799: gamma-aminobutyric acid receptor-associated protein-like [K08341]
  LONP1 (118891959): lon protease homolog, mitochondrial isoform X1 [K08675; EC 3.4.21.53]
  EIF2AK3 (118906042): eukaryotic translation initiation factor 2-alpha kinase 3 isoform X1 [K08860; EC 2.7.11.1]
  ATF5 (118884793): activating transcription factor 5 [K09044]
  HSPA5 (118897152): endoplasmic reticulum chaperone BiP [K09490; EC 5.6.1.10]
  PMAIP1 (118880334): phorbol-12-myristate-13-acetate-induced protein 1 [K10131]
  BBC3 (118885834): Bcl-2-binding component 3 [K10132]
  TELO2 (118880659): telomere length regulation protein TEL2 homolog isoform X1 [K11137]
  PPP1R15A (118885904): protein phosphatase 1 regulatory subunit 15A [K14019]
  AKT1S1 (118885041): proline-rich AKT1 substrate 1 isoform X1 [K16184]
  EIF2AK1 (118880610): eukaryotic translation initiation factor 2-alpha kinase 1 isoform X1 [K16194; EC 2.7.11.1]
  EIF2AK2 (118905730): interferon-induced, double-stranded RNA-activated protein kinase isoform X1 [K16195; EC 2.7.11.1]
  EIF2AK4 (118890205): eIF-2-alpha kinase GCN2 isoform X1 [K16196; EC 2.7.11.1]
  PPP1R15B (118899174): protein phosphatase 1 regulatory subunit 15B [K17558]
  TRIB3 (118881230): tribbles homolog 3 [K19518]
  GRB10 (118901006): growth factor receptor-bound protein 10 [K20064]
  DEPTOR (118883273): DEP domain-containing mTOR-interacting protein [K20402]
  TTI1 (118881859): TELO2-interacting protein 1 homolog [K20403]
  FGF21 (118885710): fibroblast growth factor 21 [K22429]
  CHCHD10 (118906874): coiled-coil-helix-coiled-coil-helix domain-containing protein 10 [K22759]
  OMA1 (118880995): metalloendopeptidase OMA1, mitochondrial [K23010; EC 3.4.24.-]

The pathway described above: Integrated stress response (ISR) signaling pathway - Balaenoptera musculus (blue whale)
KEGG pathway bmus04156
Class: Cellular Processes > Cell growth and death
